CTP biosynthesis via salvage pathway in Halalkaliarchaeum desulfuricum

Class: Pyrimidine metabolism. Proteins placed by automatic annotation (unreviewed entries).

Sub-pathway: CTP from cytidine
Step 1 of 3: uridine/cytidine kinase (EC 2.7.1.48). Genes: udk (AArcSl_0257, A0A343TFP0)
  uridine + ATP = UMP + ADP + H(+) [RHEA:16825]
  cytidine + ATP = CMP + ADP + H(+) [RHEA:24674]
